Organism: Solanum tuberosum
Source: MapMan bin assignment (Mercator4 v7, UniTato)

Genes assigned to this bin (1):
- Soltu.DM.06G032450

MapMan bin: RNA biosynthesis > RNA polymerase II-dependent transcription > transcription co-activation > SAGA histone acetyltransferase complex > DUB histone deubiquitinating module > component *(SGF11)
Identifier: 14.3.4.3.2.1
Parent bin: RNA biosynthesis > RNA polymerase II-dependent transcription > transcription co-activation > SAGA histone acetyltransferase complex > DUB histone deubiquitinating module
